Organism: Homo sapiens

Components:
1. UPK3BL2 (Uroplakin-3b-like protein 2, UniProt E5RIL1)
2. BTN2A1 (Butyrophilin subfamily 2 member A1, UniProt Q7KYR7)
3. BTN2A2 (Butyrophilin subfamily 2 member A2, UniProt Q8WVV5)
4. TMX4 (Thioredoxin-related transmembrane protein 4, UniProt Q9H1E5)

hu.MAP: huMAP3_09683.1
Evidence: machine learning method evidence used in automatic assertion (ECO:0008004)

Complex: Predicted complex BTN2A1-BTN2A2-TMX4-UPK3BL2
Complex Portal accession: CPX-22632